A KEGG organism pathway
Organism: Fusarium vanettenii (Eukaryotes > Fungi > Ascomycetes > Sordariomycetes)
Projected from a reference pathway through KEGG orthologs, so not all of it need apply to this organism.

[Reactions]
  Phosphatidylcholine => Linoleate. Phosphatidylcholine + H2O <=> 1-Acyl-sn-glycero-3-phosphocholine + Linoleate (R07064, EC 3.1.1.4). Catalysed by TAG lipase / steryl ester hydrolase / phospholipase A2 / LPA acyltransferase: NECHADRAFT_48024; cytosolic phospholipase A2: NECHADRAFT_72303, NECHADRAFT_53807.
  Linoleate => (8E,10R,12Z)-10-Hydroperoxy-8,12-octadecadienoate. Linoleate + Oxygen <=> (8E,10R,12Z)-10-Hydroperoxy-8,12-octadecadienoate (R09811, EC 1.13.11.62). Catalysed by linoleate 10R-lipoxygenase: NECHADRAFT_40259.

This pathway is Linoleic acid metabolism - Fusarium vanettenii.
KEGG pathway nhe00591
Class: Metabolism > Lipid metabolism
